Organism: Phycisphaera mikurensis NBRC 102666, genome GCF_000284115.1 (Planctomycetota); 10 of 11 orthologous groups of one pathway present.

- IlvB, Acetolactate synthase large subunit (COG0028; EC 2.2.1.6): PSMK_RS09070 (WP_014437272.1, 623 aa)
- IlvH, Acetolactate synthase small subunit (COG0440; EC 2.2.1.6): PSMK_RS10990 (WP_014437664.1, 203 aa)
- IlvC, Ketol-acid reductoisomerase (COG0059; EC 1.1.1.86): PSMK_RS09365 (WP_014437329.1, 350 aa)
- IlvD, Dihydroxyacid dehydratase (COG0129; EC 4.2.1.9): PSMK_RS10540 (WP_014437577.1, 594 aa)
- LeuA, Isopropylmalate synthase (COG0119; EC 2.3.3.13): PSMK_RS11620 (WP_014437790.1, 546 aa), PSMK_RS12750 (WP_014438026.1, 531 aa)
- LeuC, 3-isopropylmalate dehydratase large subunit (COG0065; EC 4.2.1.33): PSMK_RS08805 (WP_199243838.1, 481 aa)
- LeuD, 3-isopropylmalate dehydratase small subunit (COG0066; EC 4.2.1.33): PSMK_RS03385 (WP_014436097.1, 192 aa)
- IlvE, Branched-chain amino acid aminotransferase (COG0115; EC 2.6.1.42): PSMK_RS08200 (WP_014437102.1, 287 aa), PSMK_RS09280 (WP_014437314.1, 305 aa), PSMK_RS10255 (WP_199243840.1, 313 aa)
- AspB, Alanine aminotransferase (COG0436; EC 2.6.1.2): PSMK_RS04220 (WP_014436268.1, 390 aa), PSMK_RS04390 (WP_014436307.1, 379 aa), PSMK_RS05510 (WP_014436538.1, 423 aa), PSMK_RS07715 (WP_014436999.1, 392 aa), PSMK_RS10505 (WP_014437569.1, 401 aa)
- TyrB, Aromatic amino acid transferase (COG1448; EC 2.6.1.57): PSMK_RS09975 (WP_014437456.1, 403 aa)
Not found in this genome: IlvA (COG1171)

Pathway or system: Isoleucine, leucine, valine biosynthesis.
